Enterobactin biosynthesis in Candidatus Pantoea deserta

Class: Siderophore biosynthesis. Proteins placed by automatic annotation (unreviewed entries).

Member. Genes: BBB56_12370 (A0A3N4P6T9)
  apo-[aryl-carrier protein] + CoA = holo-[aryl-carrier protein] + adenosine 3',5'-bisphosphate + H(+) [RHEA:48404]
  apo-[peptidyl-carrier protein] + CoA = holo-[peptidyl-carrier protein] + adenosine 3',5'-bisphosphate + H(+) [RHEA:46228]
